Organism: Candidatus Profftia tarda, genome GCF_904848675.1 (Gammaproteobacteria); 3 of 9 orthologous groups of one pathway present.

- PncB, Nicotinate phosphoribosyltransferase (COG1488; EC 6.3.4.21): KTT71_RS00595 (WP_216782722.1, 401 aa)
- NadD, Nicotinate mononucleotide adenylyltransferase (COG1057; EC 2.7.7.18): KTT71_RS02200 (WP_216782234.1, 220 aa)
- NadE, NAD+ synthase (COG0171; EC 6.3.1.5): KTT71_RS03190 (WP_216782402.1, 543 aa)
Not found in this genome: NadB (COG0029), NadA (COG0379), NadC (COG0157), NadR (COG1056), PncC (COG1546), NadR3 (COG3172)

Pathway or system: NAD biosynthesis.
